A pathway in Danio rerio.

Interactions (the order is not curated; it follows the arrows of the diagram):
1. Secondary hyperoxaluria leads to Oxalate (dashed line)
2. Oxalate + Calcium leads to Blood (dashed line)
3. Blood leads to Kidney
4. Kidney leads to Tissue deposition and CaOx kidney stones
5. Hydroxyproline leads to Hydroxyproline (catalysed by Unknown mitochondrial HPRO carrier; dashed line)
6. Hydroxyproline is converted to C5H6NO3 (catalysed by zgc:92040 (prodh2); Rhea 52512)
7. C5H6NO3 leads to C5H8NO5 (catalysed by 2xaldh4a1 complex; Rhea 24943)
8. C5H8NO5 leads to HOG (catalysed by 2xgot2a complex; Rhea 21826)
9. HOG is converted to Glyoxylate + Pyruvate (catalysed by 4xhoga1 complex; linked disease: Primary hyperoxaluria III; Rhea 18170)
10. HOG leads to HOG (dashed line)
11. Glyoxylate is converted to Oxalate (catalysed by 4xldha complex; Rhea 14838)
12. Glyoxylate leads to Glyoxylate (catalysed by Unknown glyoxylate carrier)
13. Oxalate leads to Oxalate
14. Oxalate leads to slc26a1
15. slc26a1 leads to Oxalate
16. Glyoxylate leads to Oxalate (catalysed by 4xldha complex; Rhea 14837)
17. Glyoxylate leads to Glyoxylate (catalysed by Unknown peroxisomal glyoxylate carrier)
18. Glyoxylate leads to Glycolate (catalysed by grhpra; linked disease: Primary hyperoxaluria II; Rhea 10994)
19. Glyoxylate + L-Alanine is converted to Pyruvate + Glycine (catalysed by 2xagxtb complex; linked disease: Primary hyperoxaluria I; Rhea 24249)
20. Pyruvate + L-Serine is converted to 3-hydroxypyruvate + L-Alanine + Conversion [extracellular region] + Connection to disease or Multistep process [extracellular region] + Translocation [extracellular region] (catalysed by 2xagxtb complex; this step catalyses Catalysis [extracellular region]; this step stimulates Stimulation [extracellular region]; Rhea 22853)
21. 3-hydroxypyruvate leads to 3-hydroxypyruvate
22. 3-hydroxypyruvate is converted to L-glycerate (catalysed by 4xldha complex; dashed line)
23. 3-hydroxypyruvate is converted to D-glycerate (catalysed by grhpra; linked disease: Primary hyperoxaluria II; Rhea 17907)
24. D-glycerate leads to [Gluconeogenesis] (dashed line)
25. Glycolate leads to Glyoxylate (catalysed by hao1; Rhea 25312)
26. Glycolate leads to Glycolate (catalysed by 3xpxmp2 complex)
27. Glycolate leads to Glyoxylate + Oxalate (catalysed by hao1; Rhea 25312)
28. Glycine is converted to Glyoxylate (catalysed by dao.1; Rhea 11533)
29. HOG inhibits grhpra (PMID 28271480)
30. Glycolate is converted to Glyoxylate (catalysed by hao1; Rhea 25312)
31. Glycolate leads to Glycolate

Genes and proteins (11): slc26a1, prodh2, pxmp2, hoga1, grhpra, hao1, ldha, dao.1, agxtb, aldh4a1, got2a

Metabolites: C5H6NO3 (ChEBI 62612), Calcium (CHEBI:29108), HOG (CHEBI:17742), Pyruvate (CHEBI:15361), Glyoxylate (CHEBI:36655), Oxalate (CHEBI:30623), Glyoxylate (ChEBI 36655), Pyruvate (ChEBI 15361), L-Alanine (ChEBI 57972), Glycine (ChEBI 57305), 3-hydroxypyruvate (CHEBI:17180), L-Serine (CHEBI:33384), D-glycerate (CHEBI:16659), L-glycerate (Wikidata Q27102017), FAD (CHEBI:16238), Hydroxyproline (CHEBI:18095), Glycolate (CHEBI:29805), C5H8NO5 (ChEBI 6331)

Pathway name: Glyoxylate metabolism
Organism: Danio rerio. WikiPathways WP5166.
This pathway was inferred from Homo sapiens pathway WP5166.gpml (WP5166_r141961) with a 90.0% conversion rate.
Classified as: native cell; primary hyperoxaluria pathway; primary hyperoxaluria; hepatocyte; primary hyperoxaluria type 2; inherited metabolic disorder; disease pathway; primary hyperoxaluria type 2 pathway; hyperoxaluria pathway; glycine metabolic pathway; primary hyperoxaluria type 3; D-alanine metabolic pathway; primary hyperoxaluria type 1 pathway; primary hyperoxaluria type 1

The glyoxylate metabolism in hepatocytes is affected by primary hyperoxaluria (PH) types 1-3, leading to glyoxylate accumulation and hence, increased oxalate production, which is transported out of the hepatocytes by SLC26a1 transporters on the basolateral membrane into the blood and consequently, the kidneys, where it causes the occurrence of CaOx (calcium + oxalate) crystal deposition and hence, kidney stones. PH1 is caused due to a mutation of the AGT (glyoxylate aminotransferase) trimer, responsible for the conversion of glyoxylate into pyruvate in the peroxisome. PH2 is caused by mutations of glyoxylate reductase (GR), that converts 3-hydroxypyruvate into D-glycerate in the cytosol. It also catalyses the conversion of glyoxylate into glycolate. PH3 is linked to mutations on the HOGA1 gene, yielding the tetramer 4‐hydroxy‐2‐oxoglutarate aldolase, which acts in the mitochondrion to convert 4-hydroxy-2-oxoglutarate to glyoxylate.
Secondary hyperoxaluria is caused by (1) increased absorption of dietary oxalate through the GI tract or (2) increased consumption of dietary oxalate.
There is an abundance of knowledge gaps in this pathway, specifically regarding the peroxisomal and mitochondrial transporters for several metabolites.
This pathway is based on Physicians Guide to the Diagnosis, Treatment, and Follow-up of Inherited Metabolic Diseases by Nenad Blau Chapter 28 (Hyperoxalurias) (ISBN 3642403360).

Linked pathways: Gluconeogenesis
Diagram labels: Legend; Disease; Metabolite; Excessive dietary oxalate intake or increased intestinal oxalate absorption; Protein; Pathway; Protein complex; Liver; Basolateral membrane; Mitochondrial matrix; Mitochondrial intermembrane space; D-amino acid oxidase- FAD complex; Cytosol; Peroxisome; Hepatocyte; Lumen
Notes on components:
- C5H6NO3: (3R,5S)-1-pyrroline-3-hydroxy-5-carboxylate
- zgc:92040 (prodh2): Hydroxyproline dehydrogenase
- pxmp2: Peroxisomal membrane protein 2
- HOG: 4-hydroxy-2-oxoglutarate
- hoga1: 4-hydroxy-2-oxoglutarate aldolase 1
- grhpra: Also called D-glycerate dehydrogenase (GDH), and hydroxypyruvate reductase
- grhpra: Abbreviated with GR or GRHPR
- ldha: L-lactate dehydrogenase
- dao.1: D-amino-acid oxidase
- HOG: What is happening here?
- FAD: Flavin adenine dinucleotide
- agxtb: Serine-pyruvate transaminase, SPT
- agxtb: Also: Alanine-glyoxylate aminotransferase
- hoga1: 4-hydroxy-2-oxoglutarate aldolase
- Hydroxyproline: trans-4-hydroxy-L-proline
- aldh4a1: Delta-1-pyrroline-5-carboxylate dehydrogenase, mitochondrial
- got2a: aspartate aminotransferase
- hao1: Glycolate oxidase
- hao1: Hydroxyacid oxidase
- ldha: Consists of four M-subunits (found in muscle and liver), coded by LDHA gene
- Unknown peroxisomal glyoxylate carrier: Cytosolic glyoxylate can enter the peroxisome but the carrier that mediates its entry has not been identified (Wanders et al. 2016).
- Unknown mitochondrial HPRO carrier: Id: R-HSA-8953316.2 (found on Reactome)
- agxtb: Serine-pyruvate transaminase
- C5H8NO5: erythro-4-hydroxy-L-glutamate(1−)
Literature for components:
- slc26a1: PMID 31107247, 30405874
- dao.1: PMID 28271480
- HOG: PMID 31696211
- FAD: PMID 28271480
- got2a: PMID 26655602
- Hydroxyproline: PMID 31696211, 31107247
- ldha: PMID 29914758
- Unknown peroxisomal glyoxylate carrier: PMID 26858947
- Unknown glyoxylate carrier: PMID 26858947
- Unknown mitochondrial HPRO carrier: PMID 8915003
References:
- Li X et al. (2015) Metabolism of (13)C5-hydroxyproline in mouse models of Primary Hyperoxaluria and its inhibition by RNAi therapeutics targeting liver glycolate oxidase and hydroxyproline dehydrogenase. https://europepmc.org/article/med/26655602. PMID 26655602
- Huang A et al. (2019) Regulation of human 4-hydroxy-2-oxoglutarate aldolase by pyruvate and α-ketoglutarate: implications for primary hyperoxaluria type-3 https://pubmed.ncbi.nlm.nih.gov/31696211/. PMID 31696211
- Jiang H et al. (2018) Downregulated Expression of Solute Carrier Family 26 Member 6 in NRK-52E Cells Attenuates Oxalate-Induced Intracellular Oxidative Stress. Oxid Med Cell Longev. PMID 30405874
- Grant Pearce F et al. (2017) Dihydrodipicolinate Synthase: Structure, Dynamics, Function, and Evolution https://pubmed.ncbi.nlm.nih.gov/28271480/. PMID 28271480
- Stevens JS et al. (2019) Lactate dehydrogenase 5: identification of a druggable target to reduce oxaluria https://pubmed.ncbi.nlm.nih.gov/31107247/. PMID 31107247
- Atlante A et al. (1996) Carrier-mediated transport controls hydroxyproline catabolism in heart mitochondria from spontaneously hypertensive rat. FEBS Lett. PMID 8915003
- Wanders RJ et al. (2015) Metabolic Interplay between Peroxisomes and Other Subcellular Organelles Including Mitochondria and the Endoplasmic Reticulum. Front Cell Dev Biol. PMID 26858947
- Lai C et al. (2018) Specific Inhibition of Hepatic Lactate Dehydrogenase Reduces Oxalate Production in Mouse Models of Primary Hyperoxaluria. Mol Ther. PMID 29914758
- Rokka A et al. (2009) Pxmp2 is a channel-forming protein in Mammalian peroxisomal membrane. PLoS One. PMID 19352492
- Dindo M et al. (2021) Dimerization Drives Proper Folding of Human Alanine:Glyoxylate Aminotransferase But Is Dispensable for Peroxisomal Targeting. J Pers Med. PMID 33917320